Peptidoglycan recycling in Sediminicurvatus halobius

Class: Cell wall biogenesis. Proteins placed by automatic annotation (unreviewed entries).

Member: anhydro-N-acetylmuramic acid kinase (EC 2.7.1.170). Genes: anmK (DEM34_11390, A0A2U2N0Z2)
  1,6-anhydro-N-acetyl-beta-muramate + ATP + H2O = N-acetyl-D-muramate 6-phosphate + ADP + H(+) [RHEA:24952]
Member: UDP-N-acetylmuramate L-alanyl-gamma-D-glutamyl-meso-2,6-diaminoheptanedioate ligase (EC 6.3.2.45). Genes: mpl (DEM34_12050, A0A2U2N0B4)
  UDP-N-acetyl-alpha-D-muramate + L-alanyl-gamma-D-glutamyl-meso-2,6-diaminopimelate + ATP = UDP-N-acetyl-alpha-D-muramoyl-L-alanyl-gamma-D-glutamyl-meso-2,6-diaminopimelate + ADP + phosphate + H(+) [RHEA:29563]
Other members. Genes: nagZ (DEM34_09035, A0A2U2N1X4)
